Regulon: Rsa1.0_05834.1_g00003.1 targets
Species: Raphanus sativus
Database: PlantRegMap
Method: promoter motif matches that lie in conserved elements or pass the FunTFBS conservation filter

Targets with a functional binding site (FunTFBS) (86):
Rsa1.0_01142.1_g00008.1 Rsa1.0_00017.1_g00115.1 Rsa1.0_05596.1_g00003.1 Rsa1.0_00064.1_g00039.1 Rsa1.0_06276.1_g00001.1 Rsa1.0_00041.1_g00008.1 Rsa1.0_00336.1_g00022.1 Rsa1.0_01411.1_g00001.1 Rsa1.0_02310.1_g00006.1 Rsa1.0_04601.1_g00002.1 Rsa1.0_00157.1_g00007.1 Rsa1.0_00939.1_g00010.1 Rsa1.0_04394.1_g00002.1 Rsa1.0_00008.1_g00071.1 Rsa1.0_00305.1_g00016.1 Rsa1.0_05110.1_g00001.1 Rsa1.0_02573.1_g00006.1 Rsa1.0_00626.1_g00011.1 Rsa1.0_06197.1_g00001.1 Rsa1.0_02381.1_g00004.1 Rsa1.0_00046.1_g00004.1 Rsa1.0_00859.1_g00007.1 Rsa1.0_00464.1_g00012.1 Rsa1.0_00543.1_g00005.1 Rsa1.0_00008.1_g00062.1
Rsa1.0_01364.1_g00002.1 Rsa1.0_00848.1_g00008.1 Rsa1.0_00464.1_g00011.1 Rsa1.0_02020.1_g00020.1 Rsa1.0_01692.1_g00001.1 Rsa1.0_04464.1_g00005.1 Rsa1.0_01685.1_g00007.1 Rsa1.0_02935.1_g00003.1 Rsa1.0_00758.1_g00012.1 Rsa1.0_00757.1_g00006.1 Rsa1.0_00639.1_g00013.1 Rsa1.0_00758.1_g00011.1 Rsa1.0_00325.1_g00014.1 Rsa1.0_00309.1_g00001.1 Rsa1.0_02034.1_g00008.1 Rsa1.0_02107.1_g00003.1 Rsa1.0_02911.1_g00010.1 Rsa1.0_01435.1_g00004.1 Rsa1.0_00387.1_g00043.1 Rsa1.0_03871.1_g00001.1 Rsa1.0_03539.1_g00001.1 Rsa1.0_02422.1_g00009.1 Rsa1.0_03962.1_g00003.1 Rsa1.0_05882.1_g00002.1 Rsa1.0_00810.1_g00004.1
Rsa1.0_00019.1_g00037.1 Rsa1.0_01450.1_g00003.1 Rsa1.0_00385.1_g00020.1 Rsa1.0_00589.1_g00028.1 Rsa1.0_02942.1_g00002.1 Rsa1.0_00498.1_g00010.1 Rsa1.0_00471.1_g00011.1 Rsa1.0_00385.1_g00019.1 Rsa1.0_04679.1_g00002.1 Rsa1.0_01847.1_g00004.1 Rsa1.0_01238.1_g00007.1 Rsa1.0_01960.1_g00008.1 Rsa1.0_00632.1_g00013.1 Rsa1.0_06864.1_g00001.1 Rsa1.0_00820.1_g00010.1 Rsa1.0_03873.1_g00001.1 Rsa1.0_06604.1_g00002.1 Rsa1.0_01067.1_g00001.1 Rsa1.0_00626.1_g00010.1 Rsa1.0_05545.1_g00004.1 Rsa1.0_03074.1_g00007.1 Rsa1.0_03302.1_g00003.1 Rsa1.0_02621.1_g00003.1 Rsa1.0_00237.1_g00039.1 Rsa1.0_03962.1_g00004.1
Rsa1.0_00747.1_g00006.1 Rsa1.0_00087.1_g00017.1 Rsa1.0_04292.1_g00002.1 Rsa1.0_05596.1_g00002.1 Rsa1.0_00588.1_g00009.1 Rsa1.0_00404.1_g00016.1 Rsa1.0_03120.1_g00003.1 Rsa1.0_04297.1_g00002.1 Rsa1.0_02916.1_g00002.1 Rsa1.0_00889.1_g00003.1 Rsa1.0_01430.1_g00001.1

Targets with a motif in a conserved element (206):
Rsa1.0_00164.1_g00015.1 Rsa1.0_01552.1_g00003.1 Rsa1.0_00418.1_g00005.1 Rsa1.0_00514.1_g00007.1 Rsa1.0_01281.1_g00015.1 Rsa1.0_02340.1_g00008.1 Rsa1.0_01266.1_g00009.1 Rsa1.0_00672.1_g00008.1 Rsa1.0_00108.1_g00057.1 Rsa1.0_03944.1_g00002.1 Rsa1.0_03965.1_g00001.1 Rsa1.0_01104.1_g00005.1 Rsa1.0_00223.1_g00001.1 Rsa1.0_04617.1_g00002.1 Rsa1.0_01346.1_g00001.1 Rsa1.0_06455.1_g00003.1 Rsa1.0_01696.1_g00017.1 Rsa1.0_04369.1_g00005.1 Rsa1.0_02848.1_g00006.1 Rsa1.0_04510.1_g00003.1 Rsa1.0_00201.1_g00014.1 Rsa1.0_02400.1_g00007.1 Rsa1.0_00492.1_g00012.1 Rsa1.0_01104.1_g00006.1 Rsa1.0_03282.1_g00005.1
Rsa1.0_01559.1_g00011.1 Rsa1.0_00197.1_g00016.1 Rsa1.0_00049.1_g00015.1 Rsa1.0_00920.1_g00023.1 Rsa1.0_02865.1_g00003.1 Rsa1.0_00489.1_g00003.1 Rsa1.0_01769.1_g00005.1 Rsa1.0_01199.1_g00005.1 Rsa1.0_00370.1_g00003.1 Rsa1.0_00119.1_g00038.1 Rsa1.0_00985.1_g00007.1 Rsa1.0_05964.1_g00003.1 Rsa1.0_04544.1_g00002.1 Rsa1.0_00205.1_g00012.1 Rsa1.0_00285.1_g00003.1 Rsa1.0_03001.1_g00002.1 Rsa1.0_04500.1_g00002.1 Rsa1.0_06173.1_g00001.1 Rsa1.0_01184.1_g00006.1 Rsa1.0_00130.1_g00024.1 Rsa1.0_00123.1_g00021.1 Rsa1.0_00959.1_g00005.1 Rsa1.0_01197.1_g00006.1 Rsa1.0_00504.1_g00016.1 Rsa1.0_00533.1_g00017.1
Rsa1.0_00835.1_g00017.1 Rsa1.0_02859.1_g00003.1 Rsa1.0_00221.1_g00017.1 Rsa1.0_01753.1_g00003.1 Rsa1.0_01836.1_g00005.1 Rsa1.0_01803.1_g00015.1 Rsa1.0_02650.1_g00006.1 Rsa1.0_02173.1_g00002.1 Rsa1.0_02949.1_g00007.1 Rsa1.0_00655.1_g00015.1 Rsa1.0_00161.1_g00022.1 Rsa1.0_00024.1_g00009.1 Rsa1.0_00433.1_g00005.1 Rsa1.0_03306.1_g00003.1 Rsa1.0_00910.1_g00005.1 Rsa1.0_00196.1_g00022.1 Rsa1.0_00241.1_g00012.1 Rsa1.0_02165.1_g00006.1 Rsa1.0_00363.1_g00012.1 Rsa1.0_03170.1_g00002.1 Rsa1.0_00582.1_g00007.1 Rsa1.0_00825.1_g00018.1 Rsa1.0_00679.1_g00002.1 Rsa1.0_00275.1_g00013.1 Rsa1.0_01987.1_g00002.1
Rsa1.0_00363.1_g00006.1 Rsa1.0_01581.1_g00006.1 Rsa1.0_01039.1_g00007.1 Rsa1.0_03631.1_g00003.1 Rsa1.0_03316.1_g00001.1 Rsa1.0_00736.1_g00011.1 Rsa1.0_00138.1_g00001.1 Rsa1.0_00425.1_g00026.1 Rsa1.0_00776.1_g00009.1 Rsa1.0_01029.1_g00002.1 Rsa1.0_01029.1_g00010.1 Rsa1.0_01983.1_g00003.1 Rsa1.0_03103.1_g00001.1 Rsa1.0_04590.1_g00002.1 Rsa1.0_02457.1_g00003.1 Rsa1.0_00310.1_g00005.1 Rsa1.0_00071.1_g00056.1 Rsa1.0_00356.1_g00009.1 Rsa1.0_00810.1_g00011.1 Rsa1.0_01794.1_g00003.1 Rsa1.0_00049.1_g00007.1 Rsa1.0_00244.1_g00008.1 Rsa1.0_02478.1_g00001.1 Rsa1.0_05398.1_g00003.1 Rsa1.0_00959.1_g00002.1
Rsa1.0_04515.1_g00002.1 Rsa1.0_01531.1_g00009.1 Rsa1.0_02924.1_g00002.1 Rsa1.0_00372.1_g00009.1 Rsa1.0_01485.1_g00004.1 Rsa1.0_04489.1_g00004.1 Rsa1.0_00928.1_g00001.1 Rsa1.0_04732.1_g00001.1 Rsa1.0_01783.1_g00008.1 Rsa1.0_00638.1_g00003.1 Rsa1.0_00302.1_g00022.1 Rsa1.0_00169.1_g00020.1 Rsa1.0_03872.1_g00003.1 Rsa1.0_01197.1_g00005.1 Rsa1.0_01827.1_g00005.1 Rsa1.0_00675.1_g00017.1 Rsa1.0_04261.1_g00001.1 Rsa1.0_00345.1_g00001.1 Rsa1.0_00218.1_g00038.1 Rsa1.0_04383.1_g00003.1 Rsa1.0_01440.1_g00009.1 Rsa1.0_01600.1_g00007.1 Rsa1.0_00600.1_g00008.1 Rsa1.0_02668.1_g00004.1 Rsa1.0_00890.1_g00009.1
Rsa1.0_00002.1_g00024.1 Rsa1.0_00417.1_g00032.1 Rsa1.0_00907.1_g00009.1 Rsa1.0_00168.1_g00027.1 Rsa1.0_00018.1_g00025.1 Rsa1.0_00036.1_g00022.1 Rsa1.0_01591.1_g00012.1 Rsa1.0_04565.1_g00001.1 Rsa1.0_00961.1_g00012.1 Rsa1.0_00306.1_g00012.1 Rsa1.0_02798.1_g00005.1 Rsa1.0_00472.1_g00031.1 Rsa1.0_04848.1_g00004.1 Rsa1.0_00760.1_g00002.1 Rsa1.0_06196.1_g00001.1 Rsa1.0_01281.1_g00014.1 Rsa1.0_00212.1_g00005.1 Rsa1.0_00198.1_g00029.1 Rsa1.0_05623.1_g00003.1 Rsa1.0_01595.1_g00007.1 Rsa1.0_00990.1_g00012.1 Rsa1.0_00226.1_g00018.1 Rsa1.0_00985.1_g00006.1 Rsa1.0_03610.1_g00002.1 Rsa1.0_00582.1_g00010.1
Rsa1.0_00173.1_g00012.1 Rsa1.0_00178.1_g00001.1 Rsa1.0_00758.1_g00015.1 Rsa1.0_00108.1_g00056.1 Rsa1.0_02298.1_g00003.1 Rsa1.0_00190.1_g00057.1 Rsa1.0_04422.1_g00003.1 Rsa1.0_00069.1_g00001.1 Rsa1.0_02520.1_g00003.1 Rsa1.0_06336.1_g00001.1 Rsa1.0_00288.1_g00017.1 Rsa1.0_00582.1_g00008.1 Rsa1.0_01895.1_g00007.1 Rsa1.0_00324.1_g00004.1 Rsa1.0_00419.1_g00010.1 Rsa1.0_00424.1_g00004.1 Rsa1.0_01179.1_g00004.1 Rsa1.0_01591.1_g00011.1 Rsa1.0_02003.1_g00004.1 Rsa1.0_00012.1_g00016.1 Rsa1.0_01075.1_g00004.1 Rsa1.0_01335.1_g00004.1 Rsa1.0_00784.1_g00005.1 Rsa1.0_00286.1_g00007.1 Rsa1.0_00108.1_g00022.1
Rsa1.0_02253.1_g00009.1 Rsa1.0_00841.1_g00004.1 Rsa1.0_00340.1_g00034.1 Rsa1.0_03424.1_g00002.1 Rsa1.0_05177.1_g00001.1 Rsa1.0_00198.1_g00030.1 Rsa1.0_00271.1_g00003.1 Rsa1.0_00245.1_g00009.1 Rsa1.0_03014.1_g00001.1 Rsa1.0_00065.1_g00061.1 Rsa1.0_04708.1_g00001.1 Rsa1.0_03631.1_g00002.1 Rsa1.0_04383.1_g00002.1 Rsa1.0_01195.1_g00012.1 Rsa1.0_00224.1_g00028.1 Rsa1.0_00915.1_g00006.1 Rsa1.0_02003.1_g00005.1 Rsa1.0_00275.1_g00012.1 Rsa1.0_03424.1_g00001.1 Rsa1.0_00486.1_g00004.1 Rsa1.0_00356.1_g00010.1 Rsa1.0_00004.1_g00019.1 Rsa1.0_00566.1_g00017.1 Rsa1.0_00425.1_g00025.1 Rsa1.0_04134.1_g00004.1
Rsa1.0_01470.1_g00006.1 Rsa1.0_01201.1_g00002.1 Rsa1.0_03038.1_g00004.1 Rsa1.0_02888.1_g00009.1 Rsa1.0_00003.1_g00013.1 Rsa1.0_00855.1_g00007.1
